Organism: Paucilactobacillus oligofermentans DSM 15707 = LMG 22743. Proteins placed by automatic annotation (unreviewed entries).

Sub-pathway: 4-methyl-5-(2-phosphoethyl)-thiazole from 5-(2-hydroxyethyl)-4-methylthiazole
Step 1 of 1: hydroxyethylthiazole kinase (EC 2.7.1.50). Genes: thiM (FC70_GL000161, A0A0R1RXW2)
  5-(2-hydroxyethyl)-4-methylthiazole + ATP = 4-methyl-5-(2-phosphooxyethyl)-thiazole + ADP + H(+) [RHEA:24212]

Sub-pathway: thiamine phosphate from 4-amino-2-methyl-5-diphosphomethylpyrimidine and 4-methyl-5-(2-phosphoethyl)-thiazole
Step 1 of 1: thiamine phosphate synthase (EC 2.5.1.3). Genes: thiE (FC70_GL000159, A0A0R1RMH4)
  2-[(2R,5Z)-2-carboxy-4-methylthiazol-5(2H)-ylidene]ethyl phosphate + 4-amino-2-methyl-5-(diphosphooxymethyl)pyrimidine + 2 H(+) = thiamine phosphate + CO2 + diphosphate [RHEA:47844]
  4-methyl-5-(2-phosphooxyethyl)-thiazole + 4-amino-2-methyl-5-(diphosphooxymethyl)pyrimidine + H(+) = thiamine phosphate + diphosphate [RHEA:22328]
  2-(2-carboxy-4-methylthiazol-5-yl)ethyl phosphate + 4-amino-2-methyl-5-(diphosphooxymethyl)pyrimidine + 2 H(+) = thiamine phosphate + CO2 + diphosphate [RHEA:47848]

Not placed at a step:
Member: tRNA uracil 4-sulfurtransferase (EC 2.8.1.4). Genes: thiI (FC70_GL000416, A0A0R1RM48)
  [ThiI sulfur-carrier protein]-S-sulfanyl-L-cysteine + a uridine in tRNA + 2 reduced [2Fe-2S]-[ferredoxin] + ATP + H(+) = [ThiI sulfur-carrier protein]-L-cysteine + a 4-thiouridine in tRNA + 2 oxidized [2Fe-2S]-[ferredoxin] + AMP + diphosphate [RHEA:24176]
  [ThiS sulfur-carrier protein]-C-terminal Gly-Gly-AMP + S-sulfanyl-L-cysteinyl-[cysteine desulfurase] + AH2 = [ThiS sulfur-carrier protein]-C-terminal-Gly-aminoethanethioate + L-cysteinyl-[cysteine desulfurase] + A + AMP + 2 H(+) [RHEA:43340]
Member: aminopyrimidine aminohydrolase (EC 3.5.99.2). Genes: FC70_GL000167 (A0A0R1RPC0)
  4-amino-5-aminomethyl-2-methylpyrimidine + H2O = 4-amino-5-hydroxymethyl-2-methylpyrimidine + NH4(+) [RHEA:31799]
  thiamine + H2O = 5-(2-hydroxyethyl)-4-methylthiazole + 4-amino-5-hydroxymethyl-2-methylpyrimidine + H(+) [RHEA:17509]

Pathway: thiamine diphosphate biosynthesis (cofactor biosynthesis) in Paucilactobacillus oligofermentans DSM 15707 = LMG 22743.
